Polypeptide chain elongation in Gordonia sputi NBRC 100414

Class: Protein biosynthesis. Proteins placed by automatic annotation (unreviewed entries).

Other members. Genes: efp (GOSPT_022_00400, H5TW38)
